# Other glycan degradation - Streptomyces pluripotens
KEGG pathway splu00511
Organism: Streptomyces pluripotens (Prokaryotes > Bacteria > Actinomycetota > Streptomyces)
Genes are placed on KEGG's reference pathway by orthology. The organism may not use every step.
Class: Metabolism > Glycan biosynthesis and metabolism

[Genes]
* LK06_026930: beta-galactosidase [K01190; EC 3.2.1.23]
* LK06_011380: beta-N-acetylhexosaminidase [K12373; EC 3.2.1.52]
* LK06_020490: beta-N-acetylglucosaminidase [K12373; EC 3.2.1.52]
* LK06_001710: alpha-mannosidase [K01191; EC 3.2.1.24]
